1-deoxy-D-xylulose 5-phosphate biosynthesis in Eikenella halliae

Class: Metabolic intermediate biosynthesis. Proteins placed by automatic annotation (unreviewed entries).

Sub-pathway: 1-deoxy-D-xylulose 5-phosphate from D-glyceraldehyde 3-phosphate and pyruvate
Step 1 of 1: 1-deoxy-D-xylulose-5-phosphate synthase (EC 2.2.1.7). Genes: dxs (A7Q00_00355, A0A1B6W2G2)
  D-glyceraldehyde 3-phosphate + pyruvate + H(+) = 1-deoxy-D-xylulose 5-phosphate + CO2 [RHEA:12605]
